Organism: Enterococcus phoeniculicola ATCC BAA-412. Proteins placed by automatic annotation (unreviewed entries).

Member: aldose 1-epimerase (EC 5.1.3.3). Genes: UC3_01731 (R3W8F4)
  alpha-D-glucose = beta-D-glucose [RHEA:10264]

Pathway: hexose metabolism (carbohydrate metabolism) in Enterococcus phoeniculicola ATCC BAA-412.
